Protein homeostasis > ubiquitin-proteasome system > 26S proteasome > 20S core particle > beta-type components > component beta type-5
Brachypodium distachyon, MapMan bin assignment (PLAZA 5.0)

Identifier: 19.2.5.1.2.5
Parent bin: Protein homeostasis > ubiquitin-proteasome system > 26S proteasome > 20S core particle > beta-type components

Genes assigned to this bin (1):
- LOC100836232 (proteasome subunit beta type-5-A)
